Organism: Megalodesulfovibrio gigas DSM 1382 = ATCC 19364. Proteins placed by automatic annotation (unreviewed entries).

Sub-pathway: phenylpyruvate from prephenate
Step 1 of 1: prephenate dehydratase (EC 4.2.1.51); chorismate mutase (EC 5.4.99.5). Genes: DGI_0594 (T2G9B5)
  prephenate + H(+) = 3-phenylpyruvate + CO2 + H2O [RHEA:21648]
  chorismate = prephenate [RHEA:13897]

Pathway: L-phenylalanine biosynthesis (amino-acid biosynthesis) in Megalodesulfovibrio gigas DSM 1382 = ATCC 19364.
